KBase model GCF_000024465.1: Pyrimidine metabolism
Organism: Puniceispirillum marinum (SeqCode)
34 reactions and 25 genes.
The model file names no subsystems; reactions are grouped by the subsystem or pathway that their identifiers have in BiGG, VMH, KEGG or MetaCyc, so a group may be only a fragment of its pathway.

- ATP + CMP + H+ ⇌ ADP + CDP in the cytosol. ATP:CMP phosphotransferase (EC 2.7.4.14, 2.7.4.25), encoded by SAR116_RS06380.
- ATP + CDP ⇌ ADP + CTP in the cytosol. ATP:CDP phosphotransferase (EC 2.7.4.6), encoded by SAR116_RS03235.
- ATP + NH3 + UTP ⇌ ADP + Phosphate + CTP + 2 H+ in the cytosol. UTP:ammonia ligase(ADP-forming) (EC 6.3.4.2), encoded by SAR116_RS01045.
- H2O + CTP + H+ → NH3 + UTP in the cytosol. CTP aminohydrolase (EC 3.5.4.13), encoded by SAR116_RS09660.
- H2O + ATP + L-Glutamine + UTP → ADP + Phosphate + L-Glutamate + CTP + 2 H+ in the cytosol. UTP:L-glutamine amido-ligase (ADP-forming) (EC 6.3.4.2), encoded by SAR116_RS01045.
- CTP + trdrd → H2O + dCTP + trdox in the cytosol. 2'-Deoxyuridine 5'-triphosphate:oxydized-thioredoxin 2'-oxidoreductase (EC 1.17.4.2), no gene assigned.
- ATP + dCDP ⇌ ADP + dCTP in the cytosol. ATP:dCDP phosphotransferase (EC 2.7.4.6), encoded by SAR116_RS03235.
- H2O + H+ + dCTP → NH3 + dUTP in the cytosol. dCTP aminohydrolase (EC 3.5.4.13), encoded by SAR116_RS09660.
- ATP + dUDP ⇌ ADP + dUTP in the cytosol. ATP:dUDP phosphotransferase (EC 2.7.4.6), encoded by SAR116_RS03235.
- H2O + dUTP → PPi + 2 H+ + dUMP in the cytosol. dUTP nucleotidohydrolase (EC 3.6.1.19, 3.6.1.23), encoded by SAR116_RS08095.
- ATP + Deoxyuridine ⇌ ADP + H+ + dUMP in the cytosol. ATP:deoxyuridine 5'-phosphotransferase (EC 2.7.1.21), encoded by SAR116_RS08330.
- H2O + dUMP → Phosphate + Deoxyuridine in the cytosol. 2'-Deoxyuridine 5'-monophosphate phosphohydrolase (EC 3.1.3.5), encoded by SAR116_RS02125.
- 5-10-Methylenetetrahydrofolate + dUMP → dTMP + Dihydrofolate in the cytosol. 5,10-Methylenetetrahydrofolate:dUMP C-methyltransferase (EC 2.1.1.45), encoded by SAR116_RS03710.
- ATP + Thymidine ⇌ ADP + H+ + dTMP in the cytosol. ATP:thymidine 5'-phosphotransferase (EC 2.7.1.21), encoded by SAR116_RS08330.
- ATP + H+ + dTMP → ADP + dTDP in the cytosol. ATP:dTMP phosphotransferase (EC 2.7.4.12, 2.7.4.13, 2.7.4.9), no gene assigned.
- ATP + dTDP ⇌ ADP + TTP in the cytosol. ATP:dTDP phosphotransferase (EC 2.7.4.6), encoded by SAR116_RS03235.
- NADPH + H+ + trdox ⇌ NADP + trdrd in the cytosol. NADPH:oxidized-thioredoxin oxidoreductase (EC 1.6.4.5, 1.8.1.9), encoded by SAR116_RS07270.
- ATP + UDP ⇌ ADP + UTP in the cytosol. ATP:UDP phosphotransferase (EC 2.7.4.6), encoded by SAR116_RS03235.
- H2O + 2 H+ + 3-Ureidopropanoate → CO2 + NH3 + beta-Alanine in the cytosol. N-Carbamoyl-beta-alanine amidohydrolase (EC 3.5.1.6), encoded by SAR116_RS03075.
- ATP + H+ + dCMP ⇌ ADP + dCDP in the cytosol. ATP:dCMP phosphotransferase (EC 2.7.4.14, 2.7.4.25), encoded by SAR116_RS06380.
- H2O + S-Dihydroorotate ⇌ H+ + N-Carbamoyl-L-aspartate in the cytosol. (S)-Dihydroorotate amidohydrolase (EC 3.5.2.3), encoded by SAR116_RS03165 and SAR116_RS10465.
- ITP + Cytidine ⇌ CMP + H+ + IDP in the cytosol. ITP:cytidine 5'-phosphotransferase (EC 2.7.1.48), encoded by SAR116_RS06380.
- Uracil + ribose-5-phosphate → H2O + Pseudouridine 5'-phosphate in the cytosol. uracil hydro-lyase (adding D-ribose 5-phosphate;pseudouridine-5'-phosphate-forming) (EC 3.2.-.-, 4.2.1.70), encoded by (SAR116_RS07705 and SAR116_RS08160) or (SAR116_RS11855 and SAR116_RS05805 and SAR116_RS12385).
- Uracil + PRPP → PPi + H+ + UMP in the cytosol. UMP:diphosphate phospho-alpha-D-ribosyltransferase (EC 2.4.2.9), encoded by SAR116_RS08325.
- ATP + H+ + UMP → ADP + UDP in the cytosol. ATP:UMP phosphotransferase (EC 2.7.4.14, 2.7.4.22, 2.7.4.4), no gene assigned.
- H2O + UppppU → UTP + H+ + UMP in the cytosol. P1,P4-bis(5'-uridyl)-tetraphosphate uridylohydrolase (EC 3.6.1.17), encoded by SAR116_RS08415.
- H2O + 2 ATP + L-Glutamine + H2CO3 → 2 ADP + Phosphate + L-Glutamate + 2 H+ + Carbamoylphosphate in the cytosol. hydrogen-carbonate:L-glutamine amido-ligase (ADP-forming, carbamate-phosphorylating) (EC 6.3.5.5), encoded by SAR116_RS11425 and SAR116_RS11430.
- L-Aspartate + Carbamoylphosphate → Phosphate + H+ + N-Carbamoyl-L-aspartate in the cytosol. Carbamoyl-phosphate:L-aspartate carbamoyltransferase (EC 2.1.3.2), encoded by SAR116_RS03160.
- H2O + H+ + Deoxycytidine → NH3 + Deoxyuridine in the cytosol. Deoxycytidine aminohydrolase (EC 3.5.4.14, 3.5.4.5), encoded by SAR116_RS08320.
- H2O + H+ + Cytidine → NH3 + Uridine in the cytosol. Cytidine aminohydrolase (EC 3.5.4.5), encoded by SAR116_RS08320.
- H2O + 2 H+ + 3-Ureidoisobutyrate → CO2 + NH3 + 3-Aminoisobutanoate in the cytosol. 3-Ureidoisobutyrate amidohydrolase (EC 3.5.1.6), encoded by SAR116_RS03075.
- NAD + S-Dihydroorotate → NADH + H+ + Orotate in the cytosol. (S)-dihydroorotate:NAD+ oxidoreductase (EC 1.3.1.14, 1.3.3.2), no gene assigned.
- PRPP + Orotate → PPi + H+ + Orotidylic acid in the cytosol. Orotidine-5'-phosphate:diphosphate phospho-alpha-D-ribosyl-transferase (EC 2.4.2.10), encoded by SAR116_RS10290.
- H+ + Orotidylic acid → CO2 + UMP in the cytosol. orotidine-5'-phosphate carboxy-lyase (UMP-forming) (EC 4.1.1.23), encoded by SAR116_RS07255.

Genes: SAR116_RS06380, SAR116_RS03235, SAR116_RS03075, SAR116_RS07255, SAR116_RS10290, SAR116_RS03165, SAR116_RS10465, SAR116_RS08330, SAR116_RS07705, SAR116_RS08160, SAR116_RS11855, SAR116_RS05805, SAR116_RS12385, SAR116_RS08325, SAR116_RS01045, SAR116_RS03160, SAR116_RS08415, SAR116_RS09660, SAR116_RS11425, SAR116_RS11430, SAR116_RS08320, SAR116_RS02125, SAR116_RS08095, SAR116_RS07270, SAR116_RS03710